Organism: Bacteroides fragilis NCTC 9343. Proteins placed by automatic annotation (unreviewed entries).

Sub-pathway: NAD(+) from deamido-NAD(+) (L-Gln route)
Step 1 of 1: NAD(+) synthase (glutamine-hydrolyzing) (EC 6.3.5.1). Genes: nadE (BF9343_2936, Q5LB05)
  deamido-NAD(+) + L-glutamine + ATP + H2O = L-glutamate + AMP + diphosphate + NAD(+) + H(+) [RHEA:24384]

Sub-pathway: iminoaspartate from L-aspartate (oxidase route)
Step 1 of 1: L-aspartate oxidase (EC 1.4.3.16). Genes: nadB (BF9343_0021, Q5LJ76)
  L-aspartate + O2 = iminosuccinate + H2O2 [RHEA:25876]

Sub-pathway: nicotinate D-ribonucleotide from nicotinate
Step 1 of 1: nicotinate phosphoribosyltransferase (EC 6.3.4.21). Genes: pncB (BF9343_3247, Q5LA46)
  5-phospho-alpha-D-ribose 1-diphosphate + nicotinate + ATP + H2O = nicotinate beta-D-ribonucleotide + ADP + phosphate + diphosphate [RHEA:36163]

Sub-pathway: quinolinate from iminoaspartate
Step 1 of 1: quinolinate synthase (EC 2.5.1.72). Genes: nadA (BF9343_4260, Q5L7B1)
  iminosuccinate + dihydroxyacetone phosphate = quinolinate + phosphate + 2 H2O + H(+) [RHEA:25888]

Sub-pathway: nicotinate D-ribonucleotide from quinolinate
Step 1 of 1: nicotinate-nucleotide diphosphorylase (carboxylating) (EC 2.4.2.19). Genes: nadC (BF9343_1331, Q5LFI2)
  nicotinate beta-D-ribonucleotide + CO2 + diphosphate = quinolinate + 5-phospho-alpha-D-ribose 1-diphosphate + 2 H(+) [RHEA:12733]

Pathway: NAD(+) biosynthesis (cofactor biosynthesis) in Bacteroides fragilis NCTC 9343.
